# KEGG_SOLUTE_CARRIER_FAMILY_25_(MITOCHONDRIAL_ADENINE_NUCLEOTIDE_TRANSLOCATOR),_MEMBER_4/5/6/31

Organism: Populus trichocarpa
Source: PlantGSEA

solute carrier family 25 (mitochondrial adenine nucleotide translocator), member 4/5/6/31

Genes (7):
Potri.007G139100 Potri.001G019400 Potri.006G227100 Potri.003G204600 Potri.017G012800 Potri.001G267800 Potri.009G062200
